Lysine degradation - Hypericibacter adhaerens
KEGG pathway hadh00310
Organism: Hypericibacter adhaerens (Prokaryotes > Bacteria > Alphaproteobacteria > Hypericibacter)
Derived from the reference map by orthology, which does not show that the pathway is active here.
Class: Metabolism > Amino acid metabolism

Reactions:
5-Aminopentanamide => 5-Aminopentanoate. 5-Aminopentanamide + H2O <=> 5-Aminopentanoate + Ammonia (R02273, EC 3.5.1.30). Catalysed by 5-aminopentanamidase: FRZ61_19130.
5-Oxopentanoate <=> Glutarate. 5-Oxopentanoate + NAD+ + H2O <=> Glutarate + NADH + H+ (R02401, EC 1.2.1.20). Catalysed by succinate-semialdehyde dehydrogenase / glutarate-semialdehyde dehydrogenase: FRZ61_09870, FRZ61_26790, davD (FRZ61_36480).
Glutarate => Glutaryl-CoA. Glutarate + Succinyl-CoA <=> Glutaryl-CoA + Succinate (R13035, EC 2.8.3.-). Catalysed by glutaryl-CoA transferase: FRZ61_30340.
Glutaryl-CoA => Crotonoyl-CoA. Glutaryl-CoA + Electron-transferring flavoprotein <=> Crotonoyl-CoA + Reduced electron-transferring flavoprotein + CO2 (R02488, EC 1.3.8.6). Catalysed by glutaryl-CoA dehydrogenase: FRZ61_26630.
Crotonoyl-CoA => (S)-3-Hydroxybutanoyl-CoA. (S)-3-Hydroxybutanoyl-CoA <=> Crotonoyl-CoA + H2O (R03026, EC 4.2.1.17). Catalysed by enoyl-CoA hydratase: FRZ61_52780.
Acetoacetyl-CoA => Acetyl-CoA. 2 Acetyl-CoA <=> CoA + Acetoacetyl-CoA (R00238, EC 2.3.1.9). Catalysed by acetyl-CoA C-acetyltransferase: thlA (FRZ61_06310), FRZ61_17720, yfcY (FRZ61_40530), atoB (FRZ61_44710), FRZ61_51360.
L-2-Aminoadipate 6-semialdehyde <=> L-2-Aminoadipate (R13037). Catalysed by L-aminoadipate-semialdehyde dehydrogenase: FRZ61_45230.
[Dihydrolipoyllysine-residue succinyltransferase] S-glutaryldihydrolipoyllysine => Glutaryl-CoA. Glutaryl-CoA + Enzyme N6-(dihydrolipoyl)lysine <=> CoA + [Dihydrolipoyllysine-residue succinyltransferase] S-glutaryldihydrolipoyllysine (R02571, EC 2.3.1.61). Catalysed by 2-oxoglutarate dehydrogenase E2 component (dihydrolipoamide succinyltransferase): FRZ61_47040.
Enzyme N6-(dihydrolipoyl)lysine => Enzyme N6-(lipoyl)lysine. Enzyme N6-(dihydrolipoyl)lysine + NAD+ <=> Enzyme N6-(lipoyl)lysine + NADH + H+ (R07618, EC 1.8.1.4). Catalysed by dihydrolipoyl dehydrogenase: FRZ61_21880, FRZ61_47020.
D-Lysine <=> 6-Amino-2-oxohexanoate. D-Lysine + 2-Oxo acid <=> 6-Amino-2-oxohexanoate + D-Amino acid (R02851, EC 2.6.1.21). Catalysed by D-alanine transaminase: FRZ61_22130.
D-Lysine => Cadaverine. D-Lysine <=> Cadaverine + CO2 (R12305, EC 4.1.1.116). Catalysed by D-ornithine/D-lysine decarboxylase: lysA (FRZ61_19510), FRZ61_38830.
4-Trimethylammoniobutanal => 4-Trimethylammoniobutanoate. 4-Trimethylammoniobutanal + NAD+ + H2O <=> 4-Trimethylammoniobutanoate + NADH + H+ (R03283, EC 1.2.1.3). Catalysed by aldehyde dehydrogenase (NAD+): FRZ61_06350, FRZ61_06360, FRZ61_08620.
4-Trimethylammoniobutanoate => Carnitine. 4-Trimethylammoniobutanoate + 2-Oxoglutarate + Oxygen <=> Carnitine + Succinate + CO2 (R02397, EC 1.14.11.1). Catalysed by gamma-butyrobetaine dioxygenase: FRZ61_09040, FRZ61_15530, FRZ61_45660.
